Fatty acid biosynthesis - Paracoccus sp. Arc7-R13
KEGG pathway parr00061
Organism: Paracoccus sp. Arc7-R13 (Prokaryotes > Bacteria > Alphaproteobacteria > Paracoccus)
Derived from the reference map by orthology, which does not show that the pathway is active here.
Class: Metabolism > Lipid metabolism

Fatty acid biosynthesis, elongation (module M00083, complete in this genome):
(1) Acetyl-[acyl-carrier protein] + Malonyl-[acyl-carrier protein] => Acetoacetyl-[acp]. Acetyl-[acyl-carrier protein] + Malonyl-[acyl-carrier protein] <=> Acetoacetyl-[acp] + CO2 + Acyl-carrier protein (R04355, EC 2.3.1.179, 2.3.1.41). Catalysed by 3-oxoacyl-[acyl-carrier-protein] synthase I: EOJ32_13330; 3-oxoacyl-[acyl-carrier-protein] synthase II: fabF (EOJ32_08860).
(2) Acetoacetyl-[acp] <=> (3R)-3-Hydroxybutanoyl-[acyl-carrier protein]. (3R)-3-Hydroxybutanoyl-[acyl-carrier protein] + NADP+ <=> Acetoacetyl-[acp] + NADPH + H+ (R04533, EC 1.1.1.100). Catalysed by 3-oxoacyl-[acyl-carrier protein] reductase: EOJ32_02595, fabG (EOJ32_04990).
(3) (3R)-3-Hydroxybutanoyl-[acyl-carrier protein] <=> But-2-enoyl-[acyl-carrier protein]. (3R)-3-Hydroxybutanoyl-[acyl-carrier protein] <=> But-2-enoyl-[acyl-carrier protein] + H2O (R04428, EC 4.2.1.59). Catalysed by 3-hydroxyacyl-[acyl-carrier protein] dehydratase / trans-2-decenoyl-[acyl-carrier protein] isomerase: EOJ32_13325; 3-hydroxyacyl-[acyl-carrier-protein] dehydratase: fabZ (EOJ32_10110).
(4) But-2-enoyl-[acyl-carrier protein] <=> Butyryl-[acp]. Butyryl-[acp] + NAD+ <=> But-2-enoyl-[acyl-carrier protein] + NADH + H+ (R04429, EC 1.3.1.9). Catalysed by enoyl-[acyl-carrier protein] reductase I: fabI (EOJ32_09510), EOJ32_13335. Alternatively: Butyryl-[acp] + NADP+ <=> But-2-enoyl-[acyl-carrier protein] + NADPH + H+ (R04430, EC 1.3.1.10). Catalysed by enoyl-[acyl-carrier protein] reductase I: fabI, EOJ32_13335.
(5) Butyryl-[acp] + Malonyl-[acyl-carrier protein] => 3-Oxohexanoyl-[acp]. Butyryl-[acp] + Malonyl-[acyl-carrier protein] <=> 3-Oxohexanoyl-[acp] + CO2 + Acyl-carrier protein (R04952, EC 2.3.1.179, 2.3.1.41). Catalysed by 3-oxoacyl-[acyl-carrier-protein] synthase I: EOJ32_13330; 3-oxoacyl-[acyl-carrier-protein] synthase II: fabF.
(6) 3-Oxohexanoyl-[acp] <=> (3R)-3-Hydroxyhexanoyl-[acyl-carrier protein]. (3R)-3-Hydroxyhexanoyl-[acyl-carrier protein] + NADP+ <=> 3-Oxohexanoyl-[acp] + NADPH + H+ (R04953, EC 1.1.1.100). Catalysed by 3-oxoacyl-[acyl-carrier protein] reductase: EOJ32_02595, fabG.
(7) (3R)-3-Hydroxyhexanoyl-[acyl-carrier protein] <=> trans-Hex-2-enoyl-[acp]. (3R)-3-Hydroxyhexanoyl-[acyl-carrier protein] <=> trans-Hex-2-enoyl-[acp] + H2O (R04954, EC 4.2.1.59). Catalysed by 3-hydroxyacyl-[acyl-carrier protein] dehydratase / trans-2-decenoyl-[acyl-carrier protein] isomerase: EOJ32_13325; 3-hydroxyacyl-[acyl-carrier-protein] dehydratase: fabZ.
(8) trans-Hex-2-enoyl-[acp] <=> Hexanoyl-[acp]. Hexanoyl-[acp] + NAD+ <=> trans-Hex-2-enoyl-[acp] + NADH + H+ (R04955, EC 1.3.1.9). Catalysed by enoyl-[acyl-carrier protein] reductase I: fabI, EOJ32_13335. Alternatively: Hexanoyl-[acp] + NADP+ <=> trans-Hex-2-enoyl-[acp] + NADPH + H+ (R04956, EC 1.3.1.10). Catalysed by enoyl-[acyl-carrier protein] reductase I: fabI, EOJ32_13335.
(9) Hexanoyl-[acp] + Malonyl-[acyl-carrier protein] => 3-Oxooctanoyl-[acp]. Hexanoyl-[acp] + Malonyl-[acyl-carrier protein] <=> 3-Oxooctanoyl-[acp] + CO2 + Acyl-carrier protein (R04957, EC 2.3.1.179, 2.3.1.41). Catalysed by 3-oxoacyl-[acyl-carrier-protein] synthase I: EOJ32_13330; 3-oxoacyl-[acyl-carrier-protein] synthase II: fabF.
(10) 3-Oxooctanoyl-[acp] <=> (3R)-3-Hydroxyoctanoyl-[acyl-carrier protein]. (3R)-3-Hydroxyoctanoyl-[acyl-carrier protein] + NADP+ <=> 3-Oxooctanoyl-[acp] + NADPH + H+ (R04536, EC 1.1.1.100). Catalysed by 3-oxoacyl-[acyl-carrier protein] reductase: EOJ32_02595, fabG.
(11) (3R)-3-Hydroxyoctanoyl-[acyl-carrier protein] <=> trans-Oct-2-enoyl-[acp]. (3R)-3-Hydroxyoctanoyl-[acyl-carrier protein] <=> trans-Oct-2-enoyl-[acp] + H2O (R04537, EC 4.2.1.59). Catalysed by 3-hydroxyacyl-[acyl-carrier protein] dehydratase / trans-2-decenoyl-[acyl-carrier protein] isomerase: EOJ32_13325; 3-hydroxyacyl-[acyl-carrier-protein] dehydratase: fabZ.
(12) trans-Oct-2-enoyl-[acp] <=> Octanoyl-[acp]. Octanoyl-[acp] + NAD+ <=> trans-Oct-2-enoyl-[acp] + NADH + H+ (R04958, EC 1.3.1.9). Catalysed by enoyl-[acyl-carrier protein] reductase I: fabI, EOJ32_13335. Alternatively: Octanoyl-[acp] + NADP+ <=> trans-Oct-2-enoyl-[acp] + NADPH + H+ (R04959, EC 1.3.1.10). Catalysed by enoyl-[acyl-carrier protein] reductase I: fabI, EOJ32_13335.
(13) Octanoyl-[acp] + Malonyl-[acyl-carrier protein] => 3-Oxodecanoyl-[acp]. Octanoyl-[acp] + Malonyl-[acyl-carrier protein] <=> 3-Oxodecanoyl-[acp] + CO2 + Acyl-carrier protein (R04960, EC 2.3.1.179, 2.3.1.41). Catalysed by 3-oxoacyl-[acyl-carrier-protein] synthase I: EOJ32_13330; 3-oxoacyl-[acyl-carrier-protein] synthase II: fabF.
(14) 3-Oxodecanoyl-[acp] <=> (3R)-3-Hydroxydecanoyl-[acyl-carrier protein]. (3R)-3-Hydroxydecanoyl-[acyl-carrier protein] + NADP+ <=> 3-Oxodecanoyl-[acp] + NADPH (R04534, EC 1.1.1.100). Catalysed by 3-oxoacyl-[acyl-carrier protein] reductase: EOJ32_02595, fabG.
(15) (3R)-3-Hydroxydecanoyl-[acyl-carrier protein] <=> trans-Dec-2-enoyl-[acp]. (3R)-3-Hydroxydecanoyl-[acyl-carrier protein] <=> trans-Dec-2-enoyl-[acp] + H2O (R04535, EC 4.2.1.59). Catalysed by 3-hydroxyacyl-[acyl-carrier protein] dehydratase / trans-2-decenoyl-[acyl-carrier protein] isomerase: EOJ32_13325; 3-hydroxyacyl-[acyl-carrier-protein] dehydratase: fabZ.
(16) trans-Dec-2-enoyl-[acp] <=> Decanoyl-[acp]. Decanoyl-[acp] + NAD+ <=> trans-Dec-2-enoyl-[acp] + NADH + H+ (R04961, EC 1.3.1.9). Catalysed by enoyl-[acyl-carrier protein] reductase I: fabI, EOJ32_13335. Alternatively: Decanoyl-[acp] + NADP+ <=> trans-Dec-2-enoyl-[acp] + NADPH + H+ (R04962, EC 1.3.1.10). Catalysed by enoyl-[acyl-carrier protein] reductase I: fabI, EOJ32_13335.
(17) Decanoyl-[acp] + Malonyl-[acyl-carrier protein] => 3-Oxododecanoyl-[acp]. Decanoyl-[acp] + Malonyl-[acyl-carrier protein] <=> 3-Oxododecanoyl-[acp] + CO2 + Acyl-carrier protein (R04963, EC 2.3.1.179, 2.3.1.41). Catalysed by 3-oxoacyl-[acyl-carrier-protein] synthase I: EOJ32_13330; 3-oxoacyl-[acyl-carrier-protein] synthase II: fabF.
(18) 3-Oxododecanoyl-[acp] <=> (3R)-3-Hydroxydodecanoyl-[acyl-carrier protein]. (3R)-3-Hydroxydodecanoyl-[acyl-carrier protein] + NADP+ <=> 3-Oxododecanoyl-[acp] + NADPH + H+ (R04964, EC 1.1.1.100). Catalysed by 3-oxoacyl-[acyl-carrier protein] reductase: EOJ32_02595, fabG.
(19) (3R)-3-Hydroxydodecanoyl-[acyl-carrier protein] <=> trans-Dodec-2-enoyl-[acp]. (3R)-3-Hydroxydodecanoyl-[acyl-carrier protein] <=> trans-Dodec-2-enoyl-[acp] + H2O (R04965, EC 4.2.1.59). Catalysed by 3-hydroxyacyl-[acyl-carrier protein] dehydratase / trans-2-decenoyl-[acyl-carrier protein] isomerase: EOJ32_13325; 3-hydroxyacyl-[acyl-carrier-protein] dehydratase: fabZ.
(20) trans-Dodec-2-enoyl-[acp] <=> Dodecanoyl-[acyl-carrier protein]. Dodecanoyl-[acyl-carrier protein] + NAD+ <=> trans-Dodec-2-enoyl-[acp] + NADH + H+ (R04724, EC 1.3.1.9). Catalysed by enoyl-[acyl-carrier protein] reductase I: fabI, EOJ32_13335. Alternatively: Dodecanoyl-[acyl-carrier protein] + NADP+ <=> trans-Dodec-2-enoyl-[acp] + NADPH + H+ (R04725, EC 1.3.1.10). Catalysed by enoyl-[acyl-carrier protein] reductase I: fabI, EOJ32_13335.
(21) Dodecanoyl-[acyl-carrier protein] + Malonyl-[acyl-carrier protein] => 3-Oxotetradecanoyl-[acp]. Dodecanoyl-[acyl-carrier protein] + Malonyl-[acyl-carrier protein] <=> 3-Oxotetradecanoyl-[acp] + CO2 + Acyl-carrier protein (R04726, EC 2.3.1.179, 2.3.1.41). Catalysed by 3-oxoacyl-[acyl-carrier-protein] synthase I: EOJ32_13330; 3-oxoacyl-[acyl-carrier-protein] synthase II: fabF.
(22) 3-Oxotetradecanoyl-[acp] <=> (3R)-3-Hydroxytetradecanoyl-[acyl-carrier protein]. (3R)-3-Hydroxytetradecanoyl-[acyl-carrier protein] + NADP+ <=> 3-Oxotetradecanoyl-[acp] + NADPH + H+ (R04566, EC 1.1.1.100). Catalysed by 3-oxoacyl-[acyl-carrier protein] reductase: EOJ32_02595, fabG.
(23) (3R)-3-Hydroxytetradecanoyl-[acyl-carrier protein] <=> trans-Tetradec-2-enoyl-[acp]. (3R)-3-Hydroxytetradecanoyl-[acyl-carrier protein] <=> trans-Tetradec-2-enoyl-[acp] + H2O (R04568, EC 4.2.1.59). Catalysed by 3-hydroxyacyl-[acyl-carrier protein] dehydratase / trans-2-decenoyl-[acyl-carrier protein] isomerase: EOJ32_13325; 3-hydroxyacyl-[acyl-carrier-protein] dehydratase: fabZ.
(24) trans-Tetradec-2-enoyl-[acp] <=> Tetradecanoyl-[acp]. Tetradecanoyl-[acp] + NAD+ <=> trans-Tetradec-2-enoyl-[acp] + NADH + H+ (R04966, EC 1.3.1.9). Catalysed by enoyl-[acyl-carrier protein] reductase I: fabI, EOJ32_13335. Alternatively: Tetradecanoyl-[acp] + NADP+ <=> trans-Tetradec-2-enoyl-[acp] + NADPH + H+ (R04967, EC 1.3.1.10). Catalysed by enoyl-[acyl-carrier protein] reductase I: fabI, EOJ32_13335.
(25) Tetradecanoyl-[acp] + Malonyl-[acyl-carrier protein] => 3-Oxohexadecanoyl-[acp]. Tetradecanoyl-[acp] + Malonyl-[acyl-carrier protein] <=> 3-Oxohexadecanoyl-[acp] + CO2 + Acyl-carrier protein (R04968, EC 2.3.1.179, 2.3.1.41). Catalysed by 3-oxoacyl-[acyl-carrier-protein] synthase I: EOJ32_13330; 3-oxoacyl-[acyl-carrier-protein] synthase II: fabF.
(26) 3-Oxohexadecanoyl-[acp] <=> (3R)-3-Hydroxypalmitoyl-[acyl-carrier protein]. (3R)-3-Hydroxypalmitoyl-[acyl-carrier protein] + NADP+ <=> 3-Oxohexadecanoyl-[acp] + NADPH + H+ (R04543, EC 1.1.1.100). Catalysed by 3-oxoacyl-[acyl-carrier protein] reductase: EOJ32_02595, fabG.
(27) (3R)-3-Hydroxypalmitoyl-[acyl-carrier protein] <=> trans-Hexadec-2-enoyl-[acp]. (3R)-3-Hydroxypalmitoyl-[acyl-carrier protein] <=> trans-Hexadec-2-enoyl-[acp] + H2O (R04544, EC 4.2.1.59). Catalysed by 3-hydroxyacyl-[acyl-carrier protein] dehydratase / trans-2-decenoyl-[acyl-carrier protein] isomerase: EOJ32_13325; 3-hydroxyacyl-[acyl-carrier-protein] dehydratase: fabZ.
(28) trans-Hexadec-2-enoyl-[acp] <=> Hexadecanoyl-[acp]. Hexadecanoyl-[acp] + NAD+ <=> trans-Hexadec-2-enoyl-[acp] + NADH + H+ (R04969, EC 1.3.1.9). Catalysed by enoyl-[acyl-carrier protein] reductase I: fabI, EOJ32_13335. Alternatively: Hexadecanoyl-[acp] + NADP+ <=> trans-Hexadec-2-enoyl-[acp] + NADPH + H+ (R04970, EC 1.3.1.10). Catalysed by enoyl-[acyl-carrier protein] reductase I: fabI, EOJ32_13335.

Fatty acid biosynthesis, initiation (module M00082, complete in this genome):
(1) Acetyl-CoA <=> Malonyl-CoA. ATP + Acetyl-CoA + HCO3- <=> ADP + Orthophosphate + Malonyl-CoA (R00742, EC 6.4.1.2). Catalysed by acetyl-CoA carboxylase, biotin carboxylase subunit: accC (EOJ32_11585); acetyl-CoA carboxylase carboxyl transferase subunit alpha: EOJ32_04240; acetyl-CoA carboxylase carboxyl transferase subunit beta: EOJ32_00350; acetyl-CoA carboxylase biotin carboxyl carrier protein: accB (EOJ32_11580); acetyl-CoA/propionyl-CoA/long-chain acyl-CoA carboxylase, biotin carboxylase, biotin carboxyl carrier protein: EOJ32_16145.
(2) Malonyl-CoA => Malonyl-[acyl-carrier protein]. Malonyl-CoA + Acyl-carrier protein <=> CoA + Malonyl-[acyl-carrier protein] (R01626, EC 2.3.1.39). Catalysed by [acyl-carrier-protein] S-malonyltransferase: fabD (EOJ32_04985).
(3) From the substrate of step 1: Acetyl-CoA => Acetyl-[acyl-carrier protein]. Reaction R01624. No gene is listed for this step.
(4) Acetyl-[acyl-carrier protein] + Malonyl-[acyl-carrier protein] => Acetoacetyl-[acp]. Reaction R04355 (EOJ32_13330, fabF), as in step 1 of module M00083.
- Alternative to steps 3-4: Acetyl-CoA + Malonyl-[acyl-carrier protein] => Acetoacetyl-[acp]. Acetyl-CoA + Malonyl-[acyl-carrier protein] <=> Acetoacetyl-[acp] + CoA + CO2 (R10707, EC 2.3.1.180). Catalysed by 3-oxoacyl-[acyl-carrier-protein] synthase III: EOJ32_05205.

Further reactions:
- Hexadecanoic acid => Palmitoyl-CoA. ATP + Hexadecanoic acid + CoA <=> AMP + Palmitoyl-CoA + Diphosphate (R01280, EC 6.2.1.3). Catalysed by long-chain-fatty-acid---CoA ligase: EOJ32_03425.
- Acyl-[acyl-carrier protein] + Malonyl-[acyl-carrier protein] => 3-Oxoacyl-[acyl-carrier protein]. Acyl-[acyl-carrier protein] + Malonyl-[acyl-carrier protein] <=> 3-Oxoacyl-[acyl-carrier protein] + CO2 + Acyl-carrier protein (R02768, EC 2.3.1.179, 2.3.1.41). Catalysed by 3-oxoacyl-[acyl-carrier-protein] synthase I: EOJ32_13330; 3-oxoacyl-[acyl-carrier-protein] synthase II: fabF.
- 3-Oxoacyl-[acyl-carrier protein] <=> (3R)-3-Hydroxyacyl-[acyl-carrier protein]. (3R)-3-Hydroxyacyl-[acyl-carrier protein] + NADP+ <=> 3-Oxoacyl-[acyl-carrier protein] + NADPH + H+ (R02767, EC 1.1.1.100). Catalysed by 3-oxoacyl-[acyl-carrier protein] reductase: EOJ32_02595, fabG.
- (3R)-3-Hydroxyacyl-[acyl-carrier protein] <=> trans-2,3-Dehydroacyl-[acyl-carrier protein]. (3R)-3-Hydroxyacyl-[acyl-carrier protein] <=> trans-2,3-Dehydroacyl-[acyl-carrier protein] + H2O (R10208, EC 4.2.1.59). Catalysed by 3-hydroxyacyl-[acyl-carrier protein] dehydratase / trans-2-decenoyl-[acyl-carrier protein] isomerase: EOJ32_13325; 3-hydroxyacyl-[acyl-carrier-protein] dehydratase: fabZ.
- trans-2,3-Dehydroacyl-[acyl-carrier protein] <=> Acyl-[acyl-carrier protein]. Acyl-[acyl-carrier protein] + NAD+ <=> trans-2,3-Dehydroacyl-[acyl-carrier protein] + NADH + H+ (R01403, EC 1.3.1.9). Catalysed by enoyl-[acyl-carrier protein] reductase I: fabI, EOJ32_13335.
- trans-2,3-Dehydroacyl-[acyl-carrier protein] <=> Acyl-[acyl-carrier protein]. Acyl-[acyl-carrier protein] + NADP+ <=> trans-2,3-Dehydroacyl-[acyl-carrier protein] + NADPH + H+ (R01404, EC 1.3.1.10). Catalysed by enoyl-[acyl-carrier protein] reductase I: fabI, EOJ32_13335.
- Hexadecanoyl-[acp] + Malonyl-[acyl-carrier protein] => 3-Oxostearoyl-[acp]. Hexadecanoyl-[acp] + Malonyl-[acyl-carrier protein] <=> 3-Oxostearoyl-[acp] + Acyl-carrier protein + CO2 (R07762, EC 2.3.1.179, 2.3.1.41). Catalysed by 3-oxoacyl-[acyl-carrier-protein] synthase I: EOJ32_13330; 3-oxoacyl-[acyl-carrier-protein] synthase II: fabF.
- 3-Oxostearoyl-[acp] <=> (3R)-3-Hydroxyoctadecanoyl-[acyl-carrier protein]. 3-Oxostearoyl-[acp] + NADPH + H+ <=> (3R)-3-Hydroxyoctadecanoyl-[acyl-carrier protein] + NADP+ (R07763, EC 1.1.1.100). Catalysed by 3-oxoacyl-[acyl-carrier protein] reductase: EOJ32_02595, fabG.
- (3R)-3-Hydroxyoctadecanoyl-[acyl-carrier protein] <=> (2E)-Octadecenoyl-[acp]. (3R)-3-Hydroxyoctadecanoyl-[acyl-carrier protein] <=> (2E)-Octadecenoyl-[acp] + H2O (R07764, EC 2.3.1.-, 4.2.1.-). Catalysed by 3-hydroxyacyl-[acyl-carrier-protein] dehydratase: fabZ.
- (2E)-Octadecenoyl-[acp] <=> Octadecanoyl-[acyl-carrier protein]. (2E)-Octadecenoyl-[acp] + NADH + H+ <=> Octadecanoyl-[acyl-carrier protein] + NAD+ (R07765, EC 1.3.1.9). Catalysed by enoyl-[acyl-carrier protein] reductase I: fabI, EOJ32_13335.
- trans-Dec-2-enoyl-[acp] <=> cis-Dec-3-enoyl-[acp] (R07639, EC 5.3.3.14). Catalysed by 3-hydroxyacyl-[acyl-carrier protein] dehydratase / trans-2-decenoyl-[acyl-carrier protein] isomerase: EOJ32_13325.
- Long-chain fatty acid => Long-chain acyl-CoA. ATP + Long-chain fatty acid + CoA <=> AMP + Diphosphate + Long-chain acyl-CoA (R00390, EC 6.2.1.3). Catalysed by long-chain-fatty-acid---CoA ligase: EOJ32_03425.

Other genes on the map:
- EOJ32_04995: acyl carrier protein [K02078]
- EOJ32_09675: acyl carrier protein [K02078]

Modules complete in this genome:
- beta-Oxidation, acyl-CoA synthesis (M00086)
- Fatty acid biosynthesis, initiation (M00082)
- Fatty acid biosynthesis, elongation (M00083)
